Target: A0A8I6AKK1
Organism: Rattus norvegicus (translated from human by orthology)
Evidence: text mining, prediction, high-throughput screens or automatic expansion of pathway diagrams; not curated as such by hand
Identifier: A0A8I6AKK1

Text-mined or predicted regulation:
E2f4 regulates transcription of A0A8I6AKK1 [HTRIdb, PAZAR, DoRothEA confidence D; PMID 17531812]
Zbtb4 (Zinc finger and BTB domain-containing protein 4) induces transcription of A0A8I6AKK1 [ExTRI; PMID 20144594]
Transcription factors without a cited paper, each regulates transcription of A0A8I6AKK1: A0A8I5ZMQ8, A6KC47, Egr1, Ets1, Foxp1, Gata3 [PAZAR, DoRothEA confidence D]; A6J8V5, A6JNT8, Gtf2b, Max, Taf1, Tbp [ENCODE-proximal]; Brf2, F7EYG9 [ReMap, DoRothEA confidence D]; Irf1 [ENCODE-proximal, ReMap, DoRothEA confidence D]